UDP-N-acetyl-D-glucosamine biosynthesis I in Globisporangium ultimum
Subsystem of 16bestgem Pythium ultimum, a genome-scale metabolic model of Globisporangium ultimum. It holds 3 reactions and 11 genes.

1. UTP:N-acetyl-alpha-D-glucosamine-1-phosphate uridylyltransferase (NAG1P-URIDYLTRANS-RXN)
   UTP + N-acetyl-α-D-glucosamine 1-phosphate + H+ → UDP-N-acetyl-α-D-glucosamine + diphosphate  (cytosol)
   Genes: (PYU1_T002992) or (PYU1_T000992)

2. beta-D-Glucose 6-phosphate ketol-isomerase (PGLUCISOM-RXN)
   α-D-glucose 6-phosphate ⇌ β-D-fructofuranose 6-phosphate  (cytosol)
   Genes: (PYU1_T005904) or (PYU1_T002703) or (PYU1_T011618)

3. D-fructose-6-phosphate amidotransferase (L-GLN-FRUCT-6-P-AMINOTRANS-RXN)
   β-D-fructofuranose 6-phosphate + L-glutamine ⇌ D-glucosamine 6-phosphate + L-glutamate  (cytosol)
   Genes: (PYU1_T012891) or (PYU1_T012366 and PYU1_T012369 and PYU1_T012372 and PYU1_T013667) or (PYU1_T013667) or (PYU1_T007486)